Organism: Zea mays CML69
Source: MaizeGDB_E2P2_CML69 E2P2 pathway table (computationally predicted pathway/genome database)

Reaction steps:
1. chitin + H2O => 2 chitodextrin (EC 3.2.1.14)
   enzyme: chitinase, encoded by Zm00020ab002740, Zm00020ab008380, Zm00020ab022590, Zm00020ab048570, Zm00020ab048580, Zm00020ab079700, Zm00020ab079710, Zm00020ab131550, Zm00020ab136830, Zm00020ab148430, Zm00020ab148440, Zm00020ab148450, Zm00020ab152750, Zm00020ab159480, Zm00020ab169880, Zm00020ab171560, Zm00020ab171770, Zm00020ab175980, Zm00020ab231200, Zm00020ab231210, Zm00020ab249970, Zm00020ab254230, Zm00020ab276430, Zm00020ab276440, Zm00020ab287410, Zm00020ab303750, Zm00020ab309170, Zm00020ab309180, Zm00020ab309190, Zm00020ab336720, Zm00020ab338780, Zm00020ab345540, Zm00020ab351490, Zm00020ab359690, Zm00020ab374880, Zm00020ab406560, Zm00020ab427810, Zm00020ab432960
2. a chitodextrin [out] => a chitodextrin [in]
   no enzyme is linked to this step in the database
3. a chitodextrin + n H2O => n N,N'-diacetylchitobiose + N,N',N''-triacetylchitotriose (EC 3.2.1.202)
   no enzyme is linked to this step in the database
4. N,N',N''-triacetylchitotriose + H2O => N,N'-diacetylchitobiose + N-acetyl-D-glucosamine (EC 3.2.1.52)
   no enzyme is linked to this step in the database
5. N,N'-diacetylchitobiose + H2O => 2 N-acetyl-D-glucosamine (EC 3.2.1.52)
   enzyme: beta-N-acetylhexosaminidase, encoded by Zm00020ab009410, Zm00020ab108210, Zm00020ab270400, Zm00020ab292260, Zm00020ab329710, Zm00020ab370890
   follows step 3

Genes (44): Zm00020ab002740, Zm00020ab008380, Zm00020ab022590, Zm00020ab048570, Zm00020ab048580, Zm00020ab079700, Zm00020ab079710, Zm00020ab131550, Zm00020ab136830, Zm00020ab148430, Zm00020ab148440, Zm00020ab148450, Zm00020ab152750, Zm00020ab159480, Zm00020ab169880, Zm00020ab171560, Zm00020ab171770, Zm00020ab175980, Zm00020ab231200, Zm00020ab231210, Zm00020ab249970, Zm00020ab254230, Zm00020ab276430, Zm00020ab276440, Zm00020ab287410, Zm00020ab303750, Zm00020ab309170, Zm00020ab309180, Zm00020ab309190, Zm00020ab336720, Zm00020ab338780, Zm00020ab345540, Zm00020ab351490, Zm00020ab359690, Zm00020ab374880, Zm00020ab406560, Zm00020ab427810, Zm00020ab432960, Zm00020ab009410, Zm00020ab108210, Zm00020ab270400, Zm00020ab292260, Zm00020ab329710, Zm00020ab370890

The pathway described above is: chitin degradation II (Vibrio)

Identifier: PWY-6902
Pathway class: Chitin Degradation; Glycan Pathways
Evidence in the reference record: computational

Summary (from the reference record of this pathway):
General Background Chitin is the second most abundant biologically produced polymer (cellulose is the most abundant). Chitin is found in the cell walls of fungi, yeast and green algae, as well as the exoskeletons of crustaceans (including planktonic types) and insects. In the marine environment chitin is an abundant polysaccharide that is a source of carbon and nitrogen for marine organisms. Its degradation by several genera of marine chitinolytic bacteria is part of the cycling of nutrients in ocean water. In addition to ocean water, chitinase genes have been identified in bacteria from freshwater and saline lakes, estuaries, and soil. Within bacteria, the ability to degrade chitin appears to be limited to the Proteobacteria, Bacteroidetes, Actinobacteria and Firmicutes (in [PMID 17933912] and reviewed in [PMID 21607543]). Some bacterial species have been shown to contain multiple chitinase genes to efficiently utilize different forms of chitin and some of its by-products [PMID 16535505]. Chitin degradation is also important in the terrestrial environment where it is degraded by chitinolytic enzymes in plants, fungi, insects and mammals, as well as other bacteria. The pathway shown here is the beginning of the chitin catabolic pathway as studied in the family Vibrionaceae (the later part of the pathway is described in chitin derivatives degradation. However, since the enzymes EC 3.2.1.14, chitinase and EC 3.2.1.52, β-N-acetylhexosaminidase are also found in many other organisms, this segment of the pathway is potentially present in a wide taxonomic range. About This Pathway The chitin catabolic pathway has been studied in species of the genus Vibrio [PMID 1761533, 11850417, 17933912, 19553519]. The proposed pathway shown here for Vibrio cholerae and Vibrio furnissii involves a core set of genes that appear to be conserved in members of the family Vibrionaceae. The predicted gene functions are based on a combination of biochemical evidence in Vibrio species, microarray expression data, experimental evidence, and bioinformatic predictions [PMID 17933912]. Overall, chitin utilization is a highly complex process that has been divided into several stages (sensing, attachment, extracellular degradation, uptake and catabolism) and involves many genes [PMID 14699052, 14983042]. The overall pathway spans the extracellular space, periplasm, and cytosol. This pathway shows reactions that can occur in the extracellular space and periplasm, as proposed and summarized in [PMID 17933912]. The cytosolic reactions are shown in pathway chitin derivatives degradation as indicated by the pathway link. Several extracellular chitinases break down the chitin polymer into chitodextrins greater than two residues in length (N-acetyl-D-glucosamine oligosaccharides, GlcNAcn) [PMID 9791107, 14983042, 16535505]. These oligosaccharides are transported into the periplasm via a specific outer membrane known as chitoporin [PMID 10913115]. Any GlcNAc monomers (N-acetyl-D-glucosamine) or GlcNAc dimers (N,N'-diacetylchitobiose) are believed to enter via nonspecific outer membrane porins (not shown) [PMID 17933912]. In the periplasm, chitodextrinases [PMID 8969204] and β-N-acetylglucosaminidases [PMID 8969205] degrade the GlcNAc oligosaccharides to monomers and dimers. The dimer (N,N'-diacetylchitobiose) is transported across the inner membrane into the cytosol by an ABC-type transporter (as shown in pathway chitin derivatives degradation) [PMID 14699052, 8969203, 17933912]. The monomer (N-acetyl-D-glucosamine) can be transported across the inner membrane into the cytosol with concomitant phosphorylation to N-acetyl-D-glucosamine 6-phosphate by a PTSGlcNAc transporter (as shown in pathway chitin derivatives degradation) [PMID 8969209, 14699052, 17933912]. The Vibrio furnissii GlcNAc/Glc PTS permease has been partially characterized [PMID 8969209]. Although not shown in this pathway, it has been suggested that because some forms of natural chitin can contain deacetylated residues (see chitin deacetylase and [PMID 16878976]) partially deacetylated chitooligosaccharides might also be found in the periplasm ([PMID 17933912]). For example, the disaccharide GlcNAc-GlcN (N-acetyl-β-D-glucosaminyl-(1→4)-D-glucosamine) was proposed to be catabolized in the periplasm by a deacetylase (VC1280) [PMID 17933912]. However, the VC1280 enzyme (see chitin oligosaccharide deacetylase) was shown by [PMID 17884842] to be secreted into the extracellular medium. It was specific for the penultimate GlcNAc moiety at the nonreducing end of chitooligosaccharides, but its action on substrate GlcNAc-GlcN was not experimentally tested. If the proposed product (GlcN)2 (chitobiose) is present in the periplasm, it could undergo PTS transport into the cytosol with concomitant phosphorylation [PMID 14983042, 17933912] as shown in pathway chitin derivatives degradation. Some other Vibrio species such as Vibrio parahaemolyticus and Vibrio alginolyticus, contain a gene that encodes an extracellular chitin disaccharide deacetylase, EC 3.5.1.105 (see chitin oligosaccharide deacetylase and chitin disaccharide deacetylase for these organisms, respectively). These enzymes hydrolyze the acetamide bond at the reducing end residue of N,N'-diacetylchitobiose (the major hydrolysis product of extracellular chitinase) to produce extracellular GlcNAc-GlcN (N-acetyl-β-D-glucosaminyl-(1→4)-D-glucosamine). This latter compound has been shown in Vibrio parahaemolyticus to be a specific inducer of chitinolytic enzyme synthesis and also a chemotactic attractant in these organisms [PMID 19553519, 21575022]. Carnivorous Plants A few plants have specialized their physiology to consume and digest insects as a source of nutrients [PMID 20009546]. Several species of carnivorous plants are known, including Nepenthes, popularly known as the pitcher plant. These plants produce pitchers, specialized morphological adaptations geared to trap, retain and digest insects [PMID 21135573]. The pitchers contain a highly acidic fluid rich in digestive enzymes. Studies have shown that when a prey is trapped the pH in the pitcher fluid drops due to the activity of proton pumps [PMID 11525511]. Several enzymes have been reported in the pitcher fluid, including β-D-xylosidase, β-1,3-glucanase and chitinases. The chitinases are essential for the degradation of the hard chitin exteriors of the insect prey [PMID 18183948].
